Pathway: One carbon pool by folate - Burkholderia diffusa
KEGG pathway bdf00670
Organism: Burkholderia diffusa (Prokaryotes > Bacteria > Betaproteobacteria > Burkholderia)
Projected from a reference pathway through KEGG orthologs, so not all of it need apply to this organism.
Class: Metabolism > Metabolism of cofactors and vitamins

Betaine biosynthesis, choline => betaine (module M00555, complete in this genome):
(1) Choline => Betaine aldehyde. Choline + Acceptor <=> Betaine aldehyde + Reduced acceptor (R01025, EC 1.1.99.1). Catalysed by choline dehydrogenase: WI26_24555.
(2) Betaine aldehyde => Betaine. Betaine aldehyde + NAD+ + H2O <=> Betaine + NADH + 2 H+ (R02565, EC 1.2.1.8). Catalysed by betaine-aldehyde dehydrogenase: WI26_16385, WI26_24550, WI26_28555. Alternatively: Betaine aldehyde + NADP+ + H2O <=> Betaine + NADPH + 2 H+ (R02566, EC 1.2.1.8). Catalysed by betaine-aldehyde dehydrogenase: WI26_16385, WI26_24550, WI26_28555.

C1-unit interconversion, prokaryotes (module M00140, partly present):
(1) Tetrahydrofolate <=> 5,10-Methylenetetrahydrofolate. 5,10-Methylenetetrahydrofolate + Glycine + H2O <=> Tetrahydrofolate + L-Serine (R00945, EC 2.1.2.1). Catalysed by glycine hydroxymethyltransferase: glyA (WI26_03515), glyA (WI26_16470), glyA (WI26_24470).
(2) 5,10-Methylenetetrahydrofolate <=> 5,10-Methenyltetrahydrofolate. 5,10-Methylenetetrahydrofolate + NADP+ <=> 5,10-Methenyltetrahydrofolate + NADPH (R01220, EC 1.5.1.5). Catalysed by methylenetetrahydrofolate dehydrogenase (NADP+) / methenyltetrahydrofolate cyclohydrolase: WI26_10220.
(3) 5,10-Methenyltetrahydrofolate <=> 10-Formyltetrahydrofolate. 5,10-Methenyltetrahydrofolate + H2O <=> 10-Formyltetrahydrofolate + H+ (R01655, EC 3.5.4.9). Catalysed by methylenetetrahydrofolate dehydrogenase (NADP+) / methenyltetrahydrofolate cyclohydrolase: WI26_10220.
(4) 10-Formyltetrahydrofolate <=> Tetrahydrofolate. Reaction R00943. No gene is listed for this step.

Methionine degradation (module M00035, partly present):
(1) L-Methionine => S-Adenosyl-L-methionine. Orthophosphate + Diphosphate + S-Adenosyl-L-methionine <=> ATP + L-Methionine + H2O (R00177, EC 2.5.1.6). Catalysed by S-adenosylmethionine synthetase: WI26_14920.
(2) S-Adenosyl-L-methionine => S-Adenosyl-L-homocysteine. Reaction R04858. No gene is listed for this step.
(3) S-Adenosyl-L-homocysteine => L-Homocysteine. S-Adenosyl-L-homocysteine + H2O <=> Adenosine + L-Homocysteine (R00192, EC 3.13.2.1). Catalysed by adenosylhomocysteinase: WI26_00950.
(4) L-Serine + L-Homocysteine => L-Cystathionine. Reaction R01290. No gene is listed for this step.

Further reactions:
- 5-Methyltetrahydrofolate <=> Tetrahydrofolate. 5-Methyltetrahydrofolate + L-Homocysteine <=> Tetrahydrofolate + L-Methionine (R00946, EC 2.1.1.13). Catalysed by 5-methyltetrahydrofolate--homocysteine methyltransferase: WI26_14070, WI26_14075.
- Tetrahydrofolate <=> 5,10-Methylenetetrahydrofolate. [Protein]-S8-aminomethyldihydrolipoyllysine + Tetrahydrofolate <=> Dihydrolipoylprotein + 5,10-Methylenetetrahydrofolate + Ammonia (R04125, EC 2.1.2.10). Catalysed by glycine cleavage system T protein (aminomethyltransferase): WI26_00730.
- 5,10-Methylenetetrahydrofolate <=> Dihydrofolate. dUMP + 5,10-Methylenetetrahydrofolate <=> Dihydrofolate + dTMP (R02101, EC 2.1.1.45). Catalysed by thymidylate synthase: thyA (WI26_04935).
- Dihydrofolate <=> Tetrahydrofolate. Tetrahydrofolate + NAD+ <=> Dihydrofolate + NADH + H+ (R00936, EC 1.5.1.3). Catalysed by dihydrofolate reductase: WI26_04925.
- Dihydrofolate <=> Tetrahydrofolate. Tetrahydrofolate + NADP+ <=> Dihydrofolate + NADPH + H+ (R00939, EC 1.5.1.3). Catalysed by dihydrofolate reductase: WI26_04925.
- 5,10-Methylenetetrahydrofolate => 5-Methyltetrahydrofolate. 5-Methyltetrahydrofolate + NAD+ <=> 5,10-Methylenetetrahydrofolate + NADH + H+ (R07168, EC 1.5.1.54). Catalysed by methylenetetrahydrofolate reductase (NADH): WI26_00960.
- 5,10-Methenyltetrahydrofolate => Folinic acid. Folinic acid <=> 5,10-Methenyltetrahydrofolate + H2O (R02300, EC 2.1.2.10). Catalysed by glycine cleavage system T protein (aminomethyltransferase): WI26_00730.
- Folinic acid => 5,10-Methenyltetrahydrofolate. ATP + Folinic acid + H+ <=> ADP + Orthophosphate + 5,10-Methenyltetrahydrofolate (R02301, EC 6.3.3.2). Catalysed by 5-formyltetrahydrofolate cyclo-ligase: WI26_14675.
- 5,10-Methenyltetrahydrofolate => Tetrahydrofolate. 5'-Phosphoribosylglycinamide + 5,10-Methenyltetrahydrofolate + H2O <=> 5'-Phosphoribosyl-N-formylglycinamide + Tetrahydrofolate (R04326, EC 2.1.2.2). Catalysed by phosphoribosylglycinamide formyltransferase 1: WI26_12125.
- 10-Formyltetrahydrofolate => Tetrahydrofolate. 10-Formyltetrahydrofolate + H2O <=> Formate + Tetrahydrofolate (R00944, EC 3.5.1.10). Catalysed by formyltetrahydrofolate deformylase: purU (WI26_13410), WI26_24415.
- 10-Formyltetrahydrofolate <=> Tetrahydrofolate. 10-Formyltetrahydrofolate + 5'-Phosphoribosylglycinamide <=> Tetrahydrofolate + 5'-Phosphoribosyl-N-formylglycinamide (R04325, EC 2.1.2.2). Catalysed by phosphoribosylglycinamide formyltransferase 1: WI26_12125.
- 10-Formyltetrahydrofolate <=> Tetrahydrofolate. 10-Formyltetrahydrofolate + 1-(5'-Phosphoribosyl)-5-amino-4-imidazolecarboxamide <=> Tetrahydrofolate + 1-(5'-Phosphoribosyl)-5-formamido-4-imidazolecarboxamide (R04560, EC 2.1.2.3). Catalysed by phosphoribosylaminoimidazolecarboxamide formyltransferase / IMP cyclohydrolase: purH (WI26_02960).
- Folate => Tetrahydrofolate. Tetrahydrofolate + 2 NAD+ <=> Folate + 2 NADH + 2 H+ (R00937, EC 1.5.1.3). Catalysed by dihydrofolate reductase: WI26_04925.
- Folate => Tetrahydrofolate. Tetrahydrofolate + 2 NADP+ <=> Folate + 2 NADPH + 2 H+ (R00940, EC 1.5.1.3). Catalysed by dihydrofolate reductase: WI26_04925.
- Folate <=> Dihydrofolate. Dihydrofolate + NAD+ <=> Folate + NADH + H+ (R02235, EC 1.5.1.3). Catalysed by dihydrofolate reductase: WI26_04925.
- Folate <=> Dihydrofolate. Dihydrofolate + NADP+ <=> Folate + NADPH + H+ (R02236, EC 1.5.1.3). Catalysed by dihydrofolate reductase: WI26_04925.

Other genes on the map:
- WI26_00720: glycine dehydrogenase (aminomethyl-transferring) [K00281; EC 1.4.4.2]
- WI26_00725: glycine cleavage system protein H [K02437]
- WI26_05720: dihydrolipoamide dehydrogenase [K00382; EC 1.8.1.4]
- WI26_06870: dihydrolipoamide dehydrogenase [K00382; EC 1.8.1.4]
- WI26_10195: dihydrolipoamide dehydrogenase [K00382; EC 1.8.1.4]

Compounds on the reference map, across all species:
ATP; S-Adenosyl-L-methionine; S-Adenosyl-L-homocysteine; Glycine; L-Serine; L-Methionine; L-Cysteine; Tetrahydrofolate; Choline; 5,10-Methylenetetrahydrofolate; L-Homocysteine; Adenosine; Sarcosine; 10-Formyltetrahydrofolate; dTMP; dUMP; Dihydrofolate; 5-Methyltetrahydrofolate; 5,10-Methenyltetrahydrofolate; Folate; Betaine aldehyde; 5-Formiminotetrahydrofolate; Betaine; N,N-Dimethylglycine; L-Cystathionine; Folinic acid

Modules complete in this genome:
- Tetrahydrofolate biosynthesis, GTP => THF (M00126)
- Betaine biosynthesis, choline => betaine (M00555)
- Glycine cleavage system (M00621)

Related pathways:
- Glycine, serine and threonine metabolism; Cysteine and methionine metabolism; Folate biosynthesis
